Pathway: Purine metabolism - Shewanella aegiceratis
KEGG pathway saeg00230
Organism: Shewanella aegiceratis (Prokaryotes > Bacteria > other Gammaproteobacteria > Shewanella)
Derived from the reference map by orthology, which does not show that the pathway is active here.
Class: Metabolism > Nucleotide metabolism

De novo purine biosynthesis, PRPP + glutamine => IMP (module M00048, complete in this genome):
Step 1: 5-Phospho-alpha-D-ribose 1-diphosphate + L-Glutamine => 5-Phosphoribosylamine. 5-Phosphoribosylamine + Diphosphate + L-Glutamate <=> L-Glutamine + 5-Phospho-alpha-D-ribose 1-diphosphate + H2O (R01072, EC 2.4.2.14). Catalysed by amidophosphoribosyltransferase: purF (K0H80_11740).
Step 2: 5-Phosphoribosylamine => 5'-Phosphoribosylglycinamide. ATP + 5-Phosphoribosylamine + Glycine <=> ADP + Orthophosphate + 5'-Phosphoribosylglycinamide (R04144, EC 6.3.4.13). Catalysed by phosphoribosylamine---glycine ligase: purD (K0H80_17415).
Step 3: 5'-Phosphoribosylglycinamide => 5'-Phosphoribosyl-N-formylglycinamide. 10-Formyltetrahydrofolate + 5'-Phosphoribosylglycinamide <=> Tetrahydrofolate + 5'-Phosphoribosyl-N-formylglycinamide (R04325, EC 2.1.2.2). Catalysed by phosphoribosylglycinamide formyltransferase 1: purN (K0H80_07675). Alternatively: Formate + ATP + 5'-Phosphoribosylglycinamide <=> ADP + Orthophosphate + 5'-Phosphoribosyl-N-formylglycinamide (R06974, EC 6.3.1.21). Catalysed by phosphoribosylglycinamide formyltransferase 2: purT (K0H80_04495).
Step 4: 5'-Phosphoribosyl-N-formylglycinamide => 2-(Formamido)-N1-(5'-phosphoribosyl)acetamidine. ATP + 5'-Phosphoribosyl-N-formylglycinamide + L-Glutamine + H2O <=> ADP + Orthophosphate + 2-(Formamido)-N1-(5'-phosphoribosyl)acetamidine + L-Glutamate (R04463, EC 6.3.5.3). Catalysed by phosphoribosylformylglycinamidine synthase: purL (K0H80_06470).
Step 5: 2-(Formamido)-N1-(5'-phosphoribosyl)acetamidine => Aminoimidazole ribotide. ATP + 2-(Formamido)-N1-(5'-phosphoribosyl)acetamidine <=> ADP + Orthophosphate + Aminoimidazole ribotide (R04208, EC 6.3.3.1). Catalysed by phosphoribosylformylglycinamidine cyclo-ligase: purM (K0H80_07680).
Step 6: Aminoimidazole ribotide => 5-Carboxyamino-1-(5-phospho-D-ribosyl)imidazole. ATP + Aminoimidazole ribotide + HCO3- <=> ADP + Orthophosphate + 5-Carboxyamino-1-(5-phospho-D-ribosyl)imidazole (R07404, EC 6.3.4.18). Catalysed by 5-(carboxyamino)imidazole ribonucleotide synthase: K0H80_06265.
Step 7: 5-Carboxyamino-1-(5-phospho-D-ribosyl)imidazole <=> 1-(5-Phospho-D-ribosyl)-5-amino-4-imidazolecarboxylate (R07405, EC 5.4.99.18). Catalysed by 5-(carboxyamino)imidazole ribonucleotide mutase: purE (K0H80_06170), purE (K0H80_06260).
Step 8: 1-(5-Phospho-D-ribosyl)-5-amino-4-imidazolecarboxylate <=> 1-(5'-Phosphoribosyl)-5-amino-4-(N-succinocarboxamide)-imidazole. ATP + 1-(5-Phospho-D-ribosyl)-5-amino-4-imidazolecarboxylate + L-Aspartate <=> ADP + Orthophosphate + 1-(5'-Phosphoribosyl)-5-amino-4-(N-succinocarboxamide)-imidazole (R04591, EC 6.3.2.6). Catalysed by phosphoribosylaminoimidazole-succinocarboxamide synthase: K0H80_11270.
Step 9: 1-(5'-Phosphoribosyl)-5-amino-4-(N-succinocarboxamide)-imidazole <=> 1-(5'-Phosphoribosyl)-5-amino-4-imidazolecarboxamide. 1-(5'-Phosphoribosyl)-5-amino-4-(N-succinocarboxamide)-imidazole <=> Fumarate + 1-(5'-Phosphoribosyl)-5-amino-4-imidazolecarboxamide (R04559, EC 4.3.2.2). Catalysed by adenylosuccinate lyase: purB (K0H80_07940).
Step 10: 1-(5'-Phosphoribosyl)-5-amino-4-imidazolecarboxamide => 1-(5'-Phosphoribosyl)-5-formamido-4-imidazolecarboxamide. 10-Formyltetrahydrofolate + 1-(5'-Phosphoribosyl)-5-amino-4-imidazolecarboxamide <=> Tetrahydrofolate + 1-(5'-Phosphoribosyl)-5-formamido-4-imidazolecarboxamide (R04560, EC 2.1.2.3). Catalysed by phosphoribosylaminoimidazolecarboxamide formyltransferase / IMP cyclohydrolase: purH (K0H80_17410).
Step 11: 1-(5'-Phosphoribosyl)-5-formamido-4-imidazolecarboxamide <=> IMP. IMP + H2O <=> 1-(5'-Phosphoribosyl)-5-formamido-4-imidazolecarboxamide (R01127, EC 3.5.4.10). Catalysed by phosphoribosylaminoimidazolecarboxamide formyltransferase / IMP cyclohydrolase: purH.

Guanine ribonucleotide biosynthesis, IMP => GDP,GTP (module M00050, complete in this genome):
Step 1: IMP => Xanthosine 5'-phosphate. IMP + NAD+ + H2O <=> Xanthosine 5'-phosphate + NADH + H+ (R01130, EC 1.1.1.205). Catalysed by IMP dehydrogenase: guaB (K0H80_06445).
Step 2: Xanthosine 5'-phosphate => GMP. ATP + Xanthosine 5'-phosphate + Ammonia <=> AMP + Diphosphate + GMP (R01230, EC 6.3.5.2). Catalysed by GMP synthase (glutamine-hydrolysing): guaA (K0H80_06450). Alternatively: ATP + Xanthosine 5'-phosphate + L-Glutamine + H2O <=> AMP + Diphosphate + GMP + L-Glutamate (R01231, EC 6.3.5.2). Catalysed by GMP synthase (glutamine-hydrolysing): guaA.
Step 3: GMP <=> GDP. ATP + GMP <=> ADP + GDP (R00332, EC 2.7.4.8). Catalysed by guanylate kinase: gmk (K0H80_17905).
Step 4: GDP <=> GTP. ATP + GDP <=> ADP + GTP (R00330, EC 2.7.4.6). Catalysed by nucleoside-diphosphate kinase: ndk (K0H80_11780).

Adenine ribonucleotide biosynthesis, IMP => ADP,ATP (module M00049, complete in this genome):
Step 1: IMP => N6-(1,2-Dicarboxyethyl)-AMP. GTP + IMP + L-Aspartate <=> GDP + Orthophosphate + N6-(1,2-Dicarboxyethyl)-AMP (R01135, EC 6.3.4.4). Catalysed by adenylosuccinate synthase: K0H80_16775.
Step 2: N6-(1,2-Dicarboxyethyl)-AMP => AMP. N6-(1,2-Dicarboxyethyl)-AMP <=> Fumarate + AMP (R01083, EC 4.3.2.2). Catalysed by adenylosuccinate lyase: purB.
Step 3: AMP <=> ADP. ATP + AMP <=> 2 ADP (R00127, EC 2.7.4.3). Catalysed by adenylate kinase: adk (K0H80_11365).
Step 4: ADP <=> ATP. ATP + NDP <=> ADP + Nucleoside triphosphate (R00331, EC 2.7.4.6). Catalysed by nucleoside-diphosphate kinase: ndk.

Deoxyribonucleotide biosynthesis, ADP/GDP/CDP/UDP => dATP/dGTP/dCTP/dUTP (module M00053, complete in this genome):
Step 1: ADP => dADP. dADP + Thioredoxin disulfide + H2O <=> Thioredoxin + ADP (R02017, EC 1.17.4.1). Catalysed by ribonucleoside-diphosphate reductase alpha chain: nrdA (K0H80_09895); ribonucleoside-diphosphate reductase beta chain: nrdB (K0H80_09890).
Step 2: dADP <=> dATP. ATP + dADP <=> ADP + dATP (R01137, EC 2.7.4.6). Catalysed by nucleoside-diphosphate kinase: ndk.
Step 3: New starting compound: GDP => dGDP. dGDP + Thioredoxin disulfide + H2O <=> GDP + Thioredoxin (R02019, EC 1.17.4.1). Catalysed by ribonucleoside-diphosphate reductase alpha chain: nrdA; ribonucleoside-diphosphate reductase beta chain: nrdB.
Step 4: dGDP <=> dGTP. ATP + dGDP <=> ADP + dGTP (R01857, EC 2.7.4.6). Catalysed by nucleoside-diphosphate kinase: ndk.
Step 5: New starting compound: CDP => dCDP. dCDP + Thioredoxin disulfide + H2O <=> Thioredoxin + CDP (R02024, EC 1.17.4.1). Catalysed by ribonucleoside-diphosphate reductase alpha chain: nrdA; ribonucleoside-diphosphate reductase beta chain: nrdB.
Step 6: dCDP => dCTP. ATP + dCDP <=> ADP + dCTP (R02326, EC 2.7.4.6). Catalysed by nucleoside-diphosphate kinase: ndk.
Step 7: New starting compound: UDP => dUDP. dUDP + Thioredoxin disulfide + H2O <=> Thioredoxin + UDP (R02018, EC 1.17.4.1). Catalysed by ribonucleoside-diphosphate reductase alpha chain: nrdA; ribonucleoside-diphosphate reductase beta chain: nrdB.
Step 8: dUDP => dUTP. ATP + dUDP <=> ADP + dUTP (R02331, EC 2.7.4.6). Catalysed by nucleoside-diphosphate kinase: ndk.

Adenine ribonucleotide degradation, AMP => Urate (module M00958, partly present):
Step 1: AMP => IMP. Reaction R00181. No gene is listed for this step.
Step 2: IMP => Inosine. IMP + H2O <=> Inosine + Orthophosphate (R01126, EC 3.1.3.5, 3.1.3.-). Catalysed by 5'-nucleotidase: K0H80_06385; 5'-nucleotidase: K0H80_07670; 5'/3'-nucleotidase: surE (K0H80_06040); 5'-nucleotidase / UDP-sugar diphosphatase: ushA (K0H80_10885); GMP/IMP 5'-nucleotidase: yrfG (K0H80_00635).
Step 3: From the substrate of step 1: AMP => Adenosine. AMP + H2O <=> Adenosine + Orthophosphate (R00183, EC 3.1.3.5). Catalysed by 5'-nucleotidase: K0H80_06385; 5'-nucleotidase: K0H80_07670; 5'/3'-nucleotidase: surE; 5'-nucleotidase / UDP-sugar diphosphatase: ushA.
Step 4: Adenosine => Inosine. Adenosine + H2O <=> Inosine + Ammonia (R01560, EC 3.5.4.4). Catalysed by adenosine deaminase: add (K0H80_19040); purine-nucleoside/S-methyl-5'-thioadenosine phosphorylase / adenosine deaminase: pgeF (K0H80_15110).
Step 5: Inosine <=> Hypoxanthine. Inosine + Orthophosphate <=> Hypoxanthine + alpha-D-Ribose 1-phosphate (R01863, EC 2.4.2.1). Catalysed by purine-nucleoside phosphorylase: deoD (K0H80_14360); purine-nucleoside/S-methyl-5'-thioadenosine phosphorylase / adenosine deaminase: pgeF.
Step 6: Hypoxanthine => Xanthine. Reaction R01768 or R01769. No gene is listed for this step.
Step 7: Xanthine => Urate. Reaction R02103 or R02107. No gene is listed for this step.

Guanine ribonucleotide degradation, GMP => Urate (module M00959, partly present):
Step 1: GMP => Guanosine. GMP + H2O <=> Guanosine + Orthophosphate (R01227, EC 3.1.3.5, 3.1.3.-). Catalysed by 5'-nucleotidase: K0H80_06385; 5'-nucleotidase: K0H80_07670; 5'/3'-nucleotidase: surE; 5'-nucleotidase / UDP-sugar diphosphatase: ushA; GMP/IMP 5'-nucleotidase: yrfG.
Step 2: Guanosine <=> Guanine. Guanosine + Orthophosphate <=> Guanine + alpha-D-Ribose 1-phosphate (R02147, EC 2.4.2.1). Catalysed by purine-nucleoside phosphorylase: deoD; purine-nucleoside/S-methyl-5'-thioadenosine phosphorylase / adenosine deaminase: pgeF.
Step 3: Guanine => Xanthine. Reaction R01676. No gene is listed for this step.
Step 4: Xanthine => Urate. Reaction R02103 or R02107. No gene is listed for this step.

Further reactions:
- D-Ribose 5-phosphate => 5-Phospho-alpha-D-ribose 1-diphosphate. ATP + D-Ribose 5-phosphate <=> AMP + 5-Phospho-alpha-D-ribose 1-diphosphate (R01049, EC 2.7.6.1). Catalysed by ribose-phosphate pyrophosphokinase: K0H80_14885.
- 1-(5'-Phosphoribosyl)-5-amino-4-imidazolecarboxamide <=> 5-Amino-4-imidazolecarboxyamide. 1-(5'-Phosphoribosyl)-5-amino-4-imidazolecarboxamide + Diphosphate <=> 5-Amino-4-imidazolecarboxyamide + 5-Phospho-alpha-D-ribose 1-diphosphate (R04378, EC 2.4.2.7). Catalysed by adenine phosphoribosyltransferase: apt (K0H80_11400).
- AMP => Adenine. AMP + H2O <=> Adenine + D-Ribose 5-phosphate (R00182, EC 3.2.2.4). Catalysed by pyrimidine/purine-5'-nucleotide nucleosidase: ppnN (K0H80_14060).
- Hypoxanthine => IMP. IMP + Diphosphate <=> Hypoxanthine + 5-Phospho-alpha-D-ribose 1-diphosphate (R01132, EC 2.4.2.8). Catalysed by hypoxanthine phosphoribosyltransferase: hpt (K0H80_16110).
- Adenine <=> Deoxyadenosine. Deoxyadenosine + Orthophosphate <=> Adenine + 2-Deoxy-D-ribose 1-phosphate (R02557, EC 2.4.2.1). Catalysed by purine-nucleoside phosphorylase: deoD.
- dAMP <=> dADP. ATP + dAMP <=> ADP + dADP (R01547, EC 2.7.4.3). Catalysed by adenylate kinase: adk.
- dAMP <=> Deoxyadenosine. dAMP + H2O <=> Deoxyadenosine + Orthophosphate (R02088, EC 3.1.3.5, 3.1.3.89). Catalysed by 5'-nucleotidase: K0H80_06385; 5'-nucleotidase: K0H80_07670; 5'/3'-nucleotidase: surE; 5'-deoxynucleotidase: yfbR (K0H80_09725); 5'-nucleotidase / UDP-sugar diphosphatase: ushA.
- Deoxyadenosine => Deoxyinosine. Deoxyadenosine + H2O <=> Deoxyinosine + Ammonia (R02556, EC 3.5.4.4). Catalysed by adenosine deaminase: add.
- Deoxyinosine <=> Hypoxanthine. Deoxyinosine + Orthophosphate <=> Hypoxanthine + 2-Deoxy-D-ribose 1-phosphate (R02748, EC 2.4.2.1). Catalysed by purine-nucleoside phosphorylase: deoD.
- AMP <=> Adenine. AMP + Diphosphate <=> Adenine + 5-Phospho-alpha-D-ribose 1-diphosphate (R00190, EC 2.4.2.7). Catalysed by adenine phosphoribosyltransferase: apt.
- Inosine <=> IMP. ATP + Inosine <=> ADP + IMP (R01131, EC 2.7.1.73). Catalysed by inosine kinase: K0H80_11355.
- Adenosine <=> Adenine. Adenosine + Orthophosphate <=> Adenine + alpha-D-Ribose 1-phosphate (R01561, EC 2.4.2.1). Catalysed by purine-nucleoside phosphorylase: deoD; purine-nucleoside/S-methyl-5'-thioadenosine phosphorylase / adenosine deaminase: pgeF.
- Xanthine => Xanthosine 5'-phosphate. Xanthosine 5'-phosphate + Diphosphate <=> Xanthine + 5-Phospho-alpha-D-ribose 1-diphosphate (R02142, EC 2.4.2.8). Catalysed by hypoxanthine phosphoribosyltransferase: hpt.
- Xanthosine 5'-phosphate => Xanthosine. Xanthosine 5'-phosphate + H2O <=> Xanthosine + Orthophosphate (R02719, EC 3.1.3.5). Catalysed by 5'-nucleotidase: K0H80_06385; 5'-nucleotidase: K0H80_07670; 5'/3'-nucleotidase: surE; 5'-nucleotidase / UDP-sugar diphosphatase: ushA.
- Xanthosine <=> Xanthine. Xanthosine + Orthophosphate <=> Xanthine + alpha-D-Ribose 1-phosphate (R02297, EC 2.4.2.1). Catalysed by purine-nucleoside phosphorylase: deoD.
- P1,P4-Bis(5'-adenosyl)tetraphosphate => ADP. P1,P4-Bis(5'-adenosyl)tetraphosphate + H2O <=> 2 ADP (R00125, EC 3.6.1.41). Catalysed by bis(5'-nucleosyl)-tetraphosphatase (symmetrical): K0H80_04440.
- ATP => AMP. ATP + H2O <=> AMP + Diphosphate (R00087, EC 3.6.1.9). Catalysed by nucleoside triphosphate diphosphatase: mazG (K0H80_06005).
- ATP => 3',5'-Cyclic AMP. ATP <=> 3',5'-Cyclic AMP + Diphosphate (R00089, EC 4.6.1.1). Catalysed by adenylate cyclase: K0H80_05155; adenylate cyclase, class 1: K0H80_01605; adenylate cyclase, class 2: cyaB (K0H80_07700).
- 3',5'-Cyclic AMP => AMP. 3',5'-Cyclic AMP + H2O <=> AMP (R00191, EC 3.1.4.53). Catalysed by 3',5'-cyclic-AMP phosphodiesterase: cpdA (K0H80_02755).
- ATP => dATP. ATP + Formate <=> dATP + CO2 + H2O (R11634, EC 1.1.98.6). Catalysed by ribonucleoside-triphosphate reductase (formate): nrdD (K0H80_12500).
- GMP <=> Guanosine. ATP + Guanosine <=> ADP + GMP (R01228, EC 2.7.1.73). Catalysed by inosine kinase: K0H80_11355.
- Guanine => GMP. GMP + Diphosphate <=> Guanine + 5-Phospho-alpha-D-ribose 1-diphosphate (R01229, EC 2.4.2.8). Catalysed by hypoxanthine phosphoribosyltransferase: hpt.
- dGTP => dGMP. dGTP + H2O <=> dGMP + Diphosphate (R01855, EC 3.6.1.-). Catalysed by XTP/dITP diphosphohydrolase: rdgB (K0H80_05650).
- dGMP <=> Deoxyguanosine. dGMP + H2O <=> Deoxyguanosine + Orthophosphate (R01968, EC 3.1.3.5, 3.1.3.89). Catalysed by 5'-nucleotidase: K0H80_06385; 5'-nucleotidase: K0H80_07670; 5'/3'-nucleotidase: surE; 5'-deoxynucleotidase: yfbR; 5'-nucleotidase / UDP-sugar diphosphatase: ushA.
- dGMP <=> dGDP. ATP + dGMP <=> ADP + dGDP (R02090, EC 2.7.4.8). Catalysed by guanylate kinase: gmk.
- N6-Succino-2-amino-2'-deoxyadenylate => dZMP. N6-Succino-2-amino-2'-deoxyadenylate <=> dZMP + Fumarate (R12851, EC 4.3.2.2). Catalysed by adenylosuccinate lyase: purB.
- dZMP => dZDP. dZMP + ATP <=> dZDP + ADP (R12852, EC 2.7.4.8). Catalysed by guanylate kinase: gmk.
- dZDP => dZTP. dZDP + ATP <=> dZTP + ADP (R12853, EC 2.7.4.6). Catalysed by nucleoside-diphosphate kinase: ndk.
- Deoxyguanosine <=> Guanine. Deoxyguanosine + Orthophosphate <=> Guanine + 2-Deoxy-D-ribose 1-phosphate (R01969, EC 2.4.2.1). Catalysed by purine-nucleoside phosphorylase: deoD.
- dGTP => Deoxyguanosine. dGTP + H2O <=> Deoxyguanosine + Triphosphate (R01856, EC 3.1.5.1). Catalysed by dGTPase: K0H80_09720.
- GTP => GMP. GTP + H2O <=> GMP + Diphosphate (R00426, EC 3.6.1.9). Catalysed by nucleoside triphosphate diphosphatase: mazG.
- GTP => Guanosine 3'-diphosphate 5'-triphosphate. ATP + GTP <=> AMP + Guanosine 3'-diphosphate 5'-triphosphate (R00429, EC 2.7.6.5). Catalysed by GTP pyrophosphokinase: relA (K0H80_06000); GTP diphosphokinase / guanosine-3',5'-bis(diphosphate) 3'-diphosphatase: spoT (K0H80_17915).
- Guanosine 3'-diphosphate 5'-triphosphate <=> Guanosine 3',5'-bis(diphosphate). Guanosine 3'-diphosphate 5'-triphosphate + H2O <=> Guanosine 3',5'-bis(diphosphate) + Orthophosphate (R03409, EC 3.6.1.11, 3.6.1.40). Catalysed by exopolyphosphatase / guanosine-5'-triphosphate,3'-diphosphate pyrophosphatase: K0H80_01715, K0H80_15795.
- Guanosine 3',5'-bis(diphosphate) <=> GDP. Guanosine 3',5'-bis(diphosphate) + H2O <=> GDP + Diphosphate (R00336, EC 3.1.7.2). Catalysed by GTP diphosphokinase / guanosine-3',5'-bis(diphosphate) 3'-diphosphatase: spoT.
- GTP => 3',5'-Cyclic GMP. GTP <=> 3',5'-Cyclic GMP + Diphosphate (R00434, EC 4.6.1.1). Catalysed by adenylate cyclase: K0H80_05155; adenylate cyclase, class 1: K0H80_01605; adenylate cyclase, class 2: cyaB.
- GTP => dGTP. GTP + Formate <=> dGTP + CO2 + H2O (R11633, EC 1.1.98.6). Catalysed by ribonucleoside-triphosphate reductase (formate): nrdD.
- ITP => IDP. ITP + H2O <=> IDP + Orthophosphate (R00719, EC 3.6.1.73). Catalysed by inosine/xanthosine triphosphatase: yjjX (K0H80_03745).
- IDP <=> ITP. ATP + IDP <=> ADP + ITP (R00722, EC 2.7.4.6). Catalysed by nucleoside-diphosphate kinase: ndk.
- ITP => IMP. ITP + H2O <=> IMP + Diphosphate (R00720, EC 3.6.1.66). Catalysed by XTP/dITP diphosphohydrolase: rdgB; nucleoside triphosphate diphosphatase: mazG.
- ADP-ribose => D-Ribose 5-phosphate. ADP-ribose + H2O <=> AMP + D-Ribose 5-phosphate (R01054, EC 3.6.1.13, 3.6.1.-). Catalysed by ADP-ribose diphosphatase: nudF (K0H80_02745); ADP compounds hydrolase: nudE (K0H80_00640).
- alpha-D-Ribose 1-phosphate <=> D-Ribose 5-phosphate (R01057, EC 5.4.2.2, 5.4.2.7). Catalysed by phosphoglucomutase: pgm (K0H80_09770); phosphopentomutase: K0H80_14365.
- XTP => Xanthosine 5'-phosphate. XTP + H2O <=> Xanthosine 5'-phosphate + Diphosphate (R02720, EC 3.6.1.66). Catalysed by XTP/dITP diphosphohydrolase: rdgB.
- dIDP <=> dITP. ATP + dIDP <=> ADP + dITP (R03530, EC 2.7.4.6). Catalysed by nucleoside-diphosphate kinase: ndk.
- dITP => 2'-Deoxyinosine 5'-phosphate. dITP + H2O <=> 2'-Deoxyinosine 5'-phosphate + Diphosphate (R03531, EC 3.6.1.66). Catalysed by XTP/dITP diphosphohydrolase: rdgB.
- 2',3'-Cyclic AMP => 3'-AMP. 2',3'-Cyclic AMP + H2O <=> 3'-AMP (R03537, EC 3.1.4.16). Catalysed by 2',3'-cyclic-nucleotide 2'-phosphodiesterase / 3'-nucleotidase: K0H80_11020.
- 3'-AMP => Adenosine. 3'-AMP + H2O <=> Adenosine + Orthophosphate (R01562, EC 3.1.3.6). Catalysed by 2',3'-cyclic-nucleotide 2'-phosphodiesterase / 3'-nucleotidase: K0H80_11020; 5'/3'-nucleotidase: surE.
- 2',3'-Cyclic GMP => Guanosine 3'-phosphate. 2',3'-Cyclic GMP + H2O <=> Guanosine 3'-phosphate (R05135, EC 3.1.4.16). Catalysed by 2',3'-cyclic-nucleotide 2'-phosphodiesterase / 3'-nucleotidase: K0H80_11020.
- Guanosine 3'-phosphate => Guanosine. Guanosine 3'-phosphate + H2O <=> Guanosine + Orthophosphate (R02148, EC 3.1.3.6). Catalysed by 2',3'-cyclic-nucleotide 2'-phosphodiesterase / 3'-nucleotidase: K0H80_11020; 5'/3'-nucleotidase: surE.
- Sulfate => Adenylyl sulfate. ATP + Sulfate <=> Diphosphate + Adenylyl sulfate (R00529, EC 2.7.7.4). Catalysed by sulfate adenylyltransferase subunit 1: cysN (K0H80_07070); sulfate adenylyltransferase subunit 2: cysD (K0H80_07065).
- Adenylyl sulfate => 3'-Phosphoadenylyl sulfate. ATP + Adenylyl sulfate <=> ADP + 3'-Phosphoadenylyl sulfate (R00509, EC 2.7.1.25). Catalysed by adenylylsulfate kinase: cysC (K0H80_07080).

Modules complete in this genome:
- De novo purine biosynthesis, PRPP + glutamine => IMP (M00048)
- Adenine ribonucleotide biosynthesis, IMP => ADP,ATP (M00049)
- Guanine ribonucleotide biosynthesis, IMP => GDP,GTP (M00050)
- Deoxyribonucleotide biosynthesis, ADP/GDP/CDP/UDP => dATP/dGTP/dCTP/dUTP (M00053)
- PRPP biosynthesis, ribose-5P => PRPP (M00005)
